Organism: Rhodanobacter glycinis. Proteins placed by automatic annotation (unreviewed entries).

Sub-pathway: UMP from uracil
Step 1 of 1: uracil phosphoribosyltransferase (EC 2.4.2.9). Genes: upp (SAMN05192579_1123, A0A1I4EBG6), upp (EAH88_05370, A0A502CBZ8)
  UMP + diphosphate = 5-phospho-alpha-D-ribose 1-diphosphate + uracil [RHEA:13017]

Pathway: UMP biosynthesis via salvage pathway (pyrimidine metabolism) in Rhodanobacter glycinis.
